# Proteasome - Rhopalosiphum maidis (corn leaf aphid)
KEGG pathway rmd03050
Organism: Rhopalosiphum maidis (corn leaf aphid) (Eukaryotes > Animals > Insects > other Insecta)
Genes are placed on KEGG's reference pathway by orthology. The organism may not use every step.
Class: Genetic Information Processing > Folding, sorting and degradation

[Genes]
  Rpn3 (113556747): probable 26S proteasome non-ATPase regulatory subunit 3 [K03033]
  113557843: probable 26S proteasome non-ATPase regulatory subunit 3 [K03033]
  113553245: 26S proteasome non-ATPase regulatory subunit 9 [K06693]
  Rpn5 (113551917): 26S proteasome non-ATPase regulatory subunit 12 [K03035]
  Rpn6 (113560505): 26S proteasome non-ATPase regulatory subunit 11 [K03036]
  Rpn7 (113556043): 26S proteasome non-ATPase regulatory subunit 6 [K03037]
  Rpn8 (113556065): 26S proteasome non-ATPase regulatory subunit 7 [K03038]
  113552035: 26S proteasome non-ATPase regulatory subunit 13-like [K03039]
  Rpn11 (113555905): 26S proteasome non-ATPase regulatory subunit 14 [K03030]
  Rpn12 (113553472): 26S proteasome non-ATPase regulatory subunit 8 [K03031]
  113561201: 26S proteasome complex subunit SEM1-like [K10881]
  113556797: 26S proteasome complex subunit SEM1-like [K10881]
  Rpn10 (113560643): 26S proteasome non-ATPase regulatory subunit 4 [K03029]
  Rpn1 (113550909): 26S proteasome non-ATPase regulatory subunit 2 [K03028]
  113551958: 26S proteasome non-ATPase regulatory subunit 1-like isoform X1 [K03032]
  113555737: 26S proteasome non-ATPase regulatory subunit 1-like [K03032]
  Rpn13 (113556382): proteasomal ubiquitin receptor ADRM1 homolog [K06691]
  Rpt1 (113555589): 26S proteasome regulatory subunit 7 [K03061]
  Rpt2 (113555074): 26S proteasome regulatory subunit 4 [K03062]
  113555492: 26S proteasome regulatory subunit 8 [K03066]
  113550237: 26S proteasome regulatory subunit 10B [K03064]
  113557246: 26S proteasome regulatory subunit 6A-B-like [K03065]
  113560362: LOW QUALITY PROTEIN: 26S proteasome regulatory subunit 6A-B-like [K03065]
  Rpt3 (113555820): 26S proteasome regulatory subunit 6B [K03063]
  REG (113560930): proteasome activator complex subunit 3 isoform X1 [K06698]
  113554776: proteasome subunit alpha type-6-like [K02730; EC 3.4.25.1]
  Prosalpha2 (113553076): proteasome subunit alpha type-2 [K02726; EC 3.4.25.1]
  113560918: proteasome subunit alpha type-4-like [K02728; EC 3.4.25.1]
  113551138: proteasome subunit alpha type-2-like [K02731; EC 3.4.25.1]
  113556783: proteasome subunit alpha type-7-1-like [K02731; EC 3.4.25.1]
  Prosalpha5 (113550903): proteasome subunit alpha type-5 [K02729; EC 3.4.25.1]
  Prosalpha6 (113548508): proteasome subunit alpha type-1 [K02725; EC 3.4.25.1]
  Prosalpha7 (113551817): proteasome subunit alpha type-3 [K02727; EC 3.4.25.1]
  Prosbeta1 (113548455): proteasome subunit beta type-6 [K02738; EC 3.4.25.1]
  113548283: proteasome subunit beta type-7-like [K02739; EC 3.4.25.1]
  113553639: proteasome subunit beta type-7-like [K02739; EC 3.4.25.1]
  113557450: proteasome subunit beta type-3-like [K02735; EC 3.4.25.1]
  113548116: proteasome subunit beta type-3-like [K02735; EC 3.4.25.1]
  113548296: proteasome subunit beta type-2-like [K02734; EC 3.4.25.1]
  Prosbeta5 (113556651): proteasome subunit beta type-5 [K02737; EC 3.4.25.1]
  Prosbeta6 (113561307): proteasome subunit beta type-1 [K02732; EC 3.4.25.1]
  Prosbeta7 (113548474): proteasome subunit beta type-4 [K02736; EC 3.4.25.1]
  PI31 (113548938): proteasome inhibitor PI31 subunit [K06700]
  Pomp (113553675): probable proteasome maturation factor ump1 [K11599]
